# Starch and sucrose metabolism - Lonsdalea britannica
KEGG pathway lbq00500
Organism: Lonsdalea britannica (Prokaryotes > Bacteria > Enterobacteria > Lonsdalea)
Genes are placed on KEGG's reference pathway by orthology. The organism may not use every step.
Class: Metabolism > Carbohydrate metabolism

## Reactions
* D-Glucose 1-phosphate => UDP-glucose. UTP + D-Glucose 1-phosphate <=> Diphosphate + UDP-glucose (R00289, EC 2.7.7.9). Catalysed by UTP--glucose-1-phosphate uridylyltransferase: CKQ53_10855, galU (CKQ53_14230).
* Starch => D-Glucose 1-phosphate. Starch + Orthophosphate <=> Amylose + D-Glucose 1-phosphate (R02111, EC 2.4.1.1). Catalysed by 4-alpha-glucanotransferase: CKQ53_03850.
* D-Glucose 1-phosphate <=> D-Glucose 6-phosphate (R08639, EC 5.4.2.2). Catalysed by phosphoglucomutase: CKQ53_10475.
* D-Glucose => D-Glucose 6-phosphate. ATP + D-Glucose <=> ADP + D-Glucose 6-phosphate (R00299, EC 2.7.1.2). Catalysed by glucokinase: CKQ53_05455.
* alpha,alpha-Trehalose => D-Glucose. alpha,alpha-Trehalose + H2O <=> 2 D-Glucose (R00010, EC 3.2.1.28). Catalysed by alpha,alpha-trehalase: treA (CKQ53_15340).
* D-Glucose 6-phosphate <=> D-Fructose 6-phosphate (R00771, EC 5.3.1.9). Catalysed by glucose-6-phosphate isomerase: CKQ53_03285.
* UDP-glucose + D-Glucose 6-phosphate => alpha,alpha'-Trehalose 6-phosphate. UDP-glucose + alpha-D-Glucose 6-phosphate <=> UDP + alpha,alpha'-Trehalose 6-phosphate (R02737, EC 2.4.1.15). Catalysed by trehalose 6-phosphate synthase: CKQ53_00900, CKQ53_04100.
* alpha,alpha'-Trehalose 6-phosphate => alpha,alpha-Trehalose. alpha,alpha'-Trehalose 6-phosphate + H2O <=> alpha,alpha-Trehalose + Orthophosphate (R02778, EC 3.1.3.12). Catalysed by trehalose 6-phosphate phosphatase: otsB (CKQ53_00905), CKQ53_04095.
* alpha,alpha-Trehalose => alpha,alpha'-Trehalose 6-phosphate. alpha,alpha-Trehalose + Protein N(pi)-phospho-L-histidine <=> alpha,alpha'-Trehalose 6-phosphate + Protein histidine (R02780, EC 2.7.1.201). Catalysed by sugar PTS system EIIA component: CKQ53_08590.
* Cellobiose => D-Glucose. Cellobiose + H2O <=> 2 D-Glucose (R00306, EC 3.2.1.21). Catalysed by beta-glucosidase: CKQ53_15810.
* 6-Phospho-beta-D-glucosyl-(1,4)-D-glucose => D-Glucose 6-phosphate + D-Glucose. 6-Phospho-beta-D-glucosyl-(1,4)-D-glucose + H2O <=> D-Glucose + D-Glucose 6-phosphate (R00839, EC 3.2.1.86). Catalysed by 6-phospho-beta-glucosidase: CKQ53_12550, CKQ53_13665.
* Cellodextrin => Cellobiose + D-Glucose. Cellodextrin + (n-2) H2O <=> (n-2) D-Glucose + Cellobiose (R02887, EC 3.2.1.21). Catalysed by beta-glucosidase: CKQ53_15810.
* Maltose => Maltose 6'-phosphate. Protein N(pi)-phospho-L-histidine + Maltose <=> Protein histidine + Maltose 6'-phosphate (R04111, EC 2.7.1.208). Catalysed by sugar PTS system EIIA component: CKQ53_08590; maltose/glucose PTS system EIICB component: CKQ53_12845.
* Maltose => D-Glucose + Amylose. Amylose + n D-Glucose <=> n Maltose (R05196, EC 2.4.1.25). Catalysed by 4-alpha-glucanotransferase: CKQ53_03850.
* Dextrin => D-Glucose. Dextrin + H2O <=> D-Glucose + Dextrin (R01791, EC 3.2.1.10). Catalysed by oligo-1,6-glucosidase: CKQ53_01580, CKQ53_01585, CKQ53_03155.
* Sucrose => D-Glucose + D-Fructose. Sucrose + H2O <=> D-Fructose + D-Glucose (R00801, EC 3.2.1.10, 3.2.1.26). Catalysed by oligo-1,6-glucosidase: CKQ53_01580, CKQ53_01585, CKQ53_03155; beta-fructofuranosidase: CKQ53_05390, CKQ53_06905.
* D-Fructose => D-Fructose 6-phosphate. ATP + D-Fructose <=> ADP + D-Fructose 6-phosphate (R00760, EC 2.7.1.4). Catalysed by fructokinase: CKQ53_06920.
* Sucrose => Sucrose 6-phosphate. Sucrose + Protein N(pi)-phospho-L-histidine <=> Sucrose 6-phosphate + Protein histidine (R00811, EC 2.7.1.211). Catalysed by sucrose PTS system EIIBCA or EIIBC component: CKQ53_06910.
* Sucrose 6-phosphate => D-Fructose + D-Glucose 6-phosphate. Sucrose 6-phosphate + H2O <=> D-Fructose + D-Glucose 6-phosphate (R03921, EC 3.2.1.26). Catalysed by beta-fructofuranosidase: CKQ53_05390, CKQ53_06905.
* Isomaltose => D-Glucose. Isomaltose + H2O <=> alpha-D-Glucose + D-Glucose (R01718, EC 3.2.1.10). Catalysed by oligo-1,6-glucosidase: CKQ53_01580, CKQ53_01585, CKQ53_03155.
* Sucrose => Levan + D-Glucose. D-Glucose + Levan <=> Sucrose + Levan (R05140, EC 2.4.1.10). Catalysed by levansucrase: CKQ53_01625.
* Levan <=> Levanbiose (R11311, EC 3.2.1.65). Catalysed by levanase: CKQ53_17420.
* UDP-glucose => Cellulose. UDP-glucose + Cellulose <=> UDP + Cellulose (R02889, EC 2.4.1.12). Catalysed by cellulose synthase (UDP-forming): bcsA (CKQ53_04710), bcsA (CKQ53_16620).
* beta-D-Glucoside => D-Glucose. beta-D-Glucoside + H2O <=> D-Glucose + ROH (R03527, EC 3.2.1.21). Catalysed by beta-glucosidase: CKQ53_15810.

## Compounds on the reference map, across all species
UDP-glucose; D-Glucose; D-Fructose 6-phosphate; Sucrose; D-Glucose 6-phosphate; D-Fructose; D-Glucose 1-phosphate; Cellobiose; Maltose; Isomaltose; Starch; Dextran; GDP-glucose; ADP-glucose; CDP-glucose; beta-D-Glucose 1-phosphate; alpha,alpha'-Trehalose 6-phosphate; Amylose; Dextrin; Cellulose; beta-D-Glucoside; 1,3-beta-D-Glucan; Cyclomaltodextrin; alpha,alpha-Trehalose; alpha-D-Glucose 1,6-bisphosphate; Levanbiose; Cellodextrin; Maltodextrin; Sucrose 6'-phosphate; Maltose 6'-phosphate; (2,1-beta-D-Fructosyl)n; 6-Phospho-beta-D-glucosyl-(1,4)-D-glucose; 3-Ketosucrose; Levan; 1-alpha-D-[(1->4)-alpha-D-Glucosyl](n-1)-alpha-D-glucopyranoside; Sucrose 6-phosphate; alpha-Maltose 1-phosphate

## Related pathways
* Glycolysis / Gluconeogenesis; Amino sugar and nucleotide sugar metabolism
